# Vitamin B6 metabolism - Pseudomonas serboccidentalis
KEGG pathway plis00750
Organism: Pseudomonas serboccidentalis (Prokaryotes > Bacteria > other Gammaproteobacteria > Pseudomonas)
Derived from the reference map by orthology, which does not show that the pathway is active here.
Only part of this genome's gene assignments is listed here.
Class: Metabolism > Metabolism of cofactors and vitamins

Pyridoxal phosphate biosynthesis, erythrose-4P => pyridoxal-P (module M00124, complete in this genome):
Step 1: D-Erythrose 4-phosphate <=> 4-Phospho-D-erythronate. D-Erythrose 4-phosphate + NAD+ + H2O <=> 4-Phospho-D-erythronate + NADH + H+ (R01825, EC 1.2.1.72). Catalysed by D-erythrose 4-phosphate dehydrogenase: epd (NN484_04610).
Step 2: 4-Phospho-D-erythronate <=> 2-Oxo-3-hydroxy-4-phosphobutanoate. 4-Phospho-D-erythronate + NAD+ <=> 2-Oxo-3-hydroxy-4-phosphobutanoate + NADH + H+ (R04210, EC 1.1.1.290). Catalysed by erythronate-4-phosphate dehydrogenase: pdxB (NN484_18395).
Step 3: 2-Oxo-3-hydroxy-4-phosphobutanoate <=> O-Phospho-4-hydroxy-L-threonine. O-Phospho-4-hydroxy-L-threonine + 2-Oxoglutarate <=> 2-Oxo-3-hydroxy-4-phosphobutanoate + L-Glutamate (R05085, EC 2.6.1.52). Catalysed by phosphoserine aminotransferase: serC (NN484_16695).
Step 4: O-Phospho-4-hydroxy-L-threonine => 2-Amino-3-oxo-4-phosphonooxybutyrate. O-Phospho-4-hydroxy-L-threonine + NAD+ <=> 2-Amino-3-oxo-4-phosphonooxybutyrate + NADH + H+ (R05681, EC 1.1.1.262). Catalysed by 4-hydroxythreonine-4-phosphate dehydrogenase: pdxA (NN484_04005).
Step 5: 2-Amino-3-oxo-4-phosphonooxybutyrate => 3-Amino-2-oxopropyl phosphate. 2-Amino-3-oxo-4-phosphonooxybutyrate <=> 3-Amino-2-oxopropyl phosphate + CO2 (R07406, EC 1.1.1.262). Catalysed by 4-hydroxythreonine-4-phosphate dehydrogenase: pdxA.
Step 6: 3-Amino-2-oxopropyl phosphate => Pyridoxine phosphate. 3-Amino-2-oxopropyl phosphate + 1-Deoxy-D-xylulose 5-phosphate <=> Pyridoxine phosphate + Orthophosphate + 2 H2O (R05838, EC 2.6.99.2). Catalysed by pyridoxine 5-phosphate synthase: pdxJ (NN484_01580).
Step 7: Pyridoxine phosphate => Pyridoxal phosphate. Pyridoxine phosphate + Oxygen <=> Hydrogen peroxide + Pyridoxal phosphate (R00278, EC 1.4.3.5). Catalysed by pyridoxamine 5'-phosphate oxidase: pdxH (NN484_02720).

Further reactions:
* O-Phospho-4-hydroxy-L-threonine => 4-Hydroxy-L-threonine. O-Phospho-4-hydroxy-L-threonine + H2O <=> 4-Hydroxy-L-threonine + Orthophosphate (R05086, EC 4.2.3.1). Catalysed by threonine synthase: thrC (NN484_01730).
* Pyridoxal => Pyridoxal phosphate. ATP + Pyridoxal <=> ADP + Pyridoxal phosphate (R00174, EC 2.7.1.35). Catalysed by pyridoxine kinase: pdxY (NN484_06545).
* Pyridoxine <=> Pyridoxal. Pyridoxine + Oxygen <=> Pyridoxal + Hydrogen peroxide (R01711, EC 1.4.3.5). Catalysed by pyridoxamine 5'-phosphate oxidase: pdxH.
* Pyridoxine => Pyridoxine phosphate. ATP + Pyridoxine <=> ADP + Pyridoxine phosphate (R01909, EC 2.7.1.35). Catalysed by pyridoxine kinase: pdxY.
* Pyridoxamine phosphate => Pyridoxal phosphate. Pyridoxamine phosphate + H2O + Oxygen <=> Pyridoxal phosphate + Ammonia + Hydrogen peroxide (R00277, EC 1.4.3.5). Catalysed by pyridoxamine 5'-phosphate oxidase: pdxH.
* Pyridoxamine <=> Pyridoxal. Pyridoxamine + H2O + Oxygen <=> Pyridoxal + Ammonia + Hydrogen peroxide (R01710, EC 1.4.3.5). Catalysed by pyridoxamine 5'-phosphate oxidase: pdxH.
* Pyridoxamine => Pyridoxamine phosphate. ATP + Pyridoxamine <=> ADP + Pyridoxamine phosphate (R02493, EC 2.7.1.35). Catalysed by pyridoxine kinase: pdxY.

Modules complete in this genome:
* Pyridoxal phosphate biosynthesis, erythrose-4P => pyridoxal-P (M00124)
